Lipid metabolism > glycerolipid metabolism > phosphatidate biosynthesis > endoplasmic reticulum phosphatidate biosynthesis > NAD-dependent glycerol-3-phosphate dehydrogenase
Lotus japonicus, MapMan bin assignment (MapMan store resource 543)

Identifier: 5.2.1.2.1
Parent bin: Lipid metabolism > glycerolipid metabolism > phosphatidate biosynthesis > endoplasmic reticulum phosphatidate biosynthesis

Genes assigned to this bin (2):
- lotjagi1g1v0670200
- lotjagi3g1v0117300
